Organism: Homo sapiens
Evidence: text mining, prediction, high-throughput screens or automatic expansion of pathway diagrams; not curated as such by hand

Text-mined or predicted regulation:
1. [this gene product] ([this gene product]) induces transcription of [this gene product] [ExTRI; PMID 10975680, 12527906, 16206264, 19212622]
2. FLI1 (Friend leukemia integration 1 transcription factor) induces transcription of [this gene product] [ExTRI; PMID 10975680, 16206264]
3. ATF1 (Cyclic AMP-dependent transcription factor ATF-1) induces transcription of [this gene product] [ExTRI; PMID 12527906]
4. NR0B1 (Nuclear receptor subfamily 0 group B member 1) induces transcription of [this gene product] [ExTRI; PMID 16206264]
5. Transcription factors without a cited paper, each regulates transcription of [this gene product]: BACH1, GLYR1, HBP1, SREBF1 [ReMap, DoRothEA confidence D]; CEBPA, ETS1, FOXA1, MITF, STAT1, TFAP2C [PAZAR, DoRothEA confidence D]; E2F4 [ARACNe-GTEx, PAZAR, DoRothEA confidence D]; EP300 [ENCODE-proximal]

Target: EWSR1
Identifier: Q01844
Protein name: RNA-binding protein EWS